CTP biosynthesis via de novo pathway in Alternaria atra

Class: Pyrimidine metabolism. Proteins placed by automatic annotation (unreviewed entries).

Sub-pathway: CTP from UDP
Step 2 of 2: CTP synthase (glutamine hydrolyzing) (EC 6.3.4.2). Genes: ALTATR162_LOCUS8904 (A0A8J2IH11)
  UTP + L-glutamine + ATP + H2O = CTP + L-glutamate + ADP + phosphate + 2 H(+) [RHEA:26426]
